Starch and sucrose metabolism in Mycobacterium kyorinense KUM060204T
Subsystem of EMBL GEMs Mycobacterium kyorinense KUM060204T, a genome-scale metabolic model of Mycobacterium kyorinense KUM060204T. It holds 3 reactions and 3 genes.
The model file names no subsystems; reactions are grouped by the subsystem or pathway that their identifiers have in BiGG, VMH, KEGG or MetaCyc, so a group may be only a fragment of its pathway.

1. Beta-glucosidase, EC 3.2.1.74
   H2O + Cellobiose => 2 D-Glucose  (cytosol)
   Genes: WP_045383008.1

2. Alpha glucosidase, EC 3.2.1.20
   H2O + Maltose => 2 D-Glucose  (cytosol)
   Genes: WP_045380681.1

3. Maltose phosphorylase, EC 2.4.1.8
   Maltose + Phosphate => D-Glucose + Beta D Glucose 1 phosphate  (cytosol)
   Genes: WP_045384884.1